Pathway: Insect hormone biosynthesis - Branchiostoma belcheri (Belcher's lancelet)
KEGG pathway bbel00981
Organism: Branchiostoma belcheri (Belcher's lancelet) (Eukaryotes > Animals > other Chordates > Cephalochordates)
Projected from a reference pathway through KEGG orthologs, so not all of it need apply to this organism.
Class: Metabolism > Metabolism of terpenoids and polyketides

## Reactions
2-trans,6-trans-Farnesal => Farnesoic acid. 2-trans,6-trans-Farnesal + NAD+ + H2O <=> Farnesoic acid + NADH + H+ (R08146, EC 1.2.1.3). Catalysed by aldehyde dehydrogenase (NAD+): 109463444, 109467600, 109476506.
Farnesoic acid => Methyl farnesoate. Farnesoic acid + S-Adenosyl-L-methionine <=> Methyl farnesoate + S-Adenosyl-L-homocysteine (R08147, EC 2.1.1.325). Catalysed by juvenile hormone-III synthase: 109461876, 109463814, 109464997, 109471513, 109472219, 109473276, 109475220, 109475223, 109477849, 109478059, 109479879, 109485996.
Juvenile hormone III acid => Juvenile hormone III. Juvenile hormone III acid + S-Adenosyl-L-methionine <=> Juvenile hormone III + S-Adenosyl-L-homocysteine (R08151, EC 2.1.1.325). Catalysed by juvenile hormone-III synthase: 109461876, 109463814, 109464997, 109471513, 109472219, 109473276, 109475220, 109475223, 109477849, 109478059, 109479879, 109485996.
20-Hydroxyecdysone <=> 20,26-Dihydroxyecdysone (R08143, EC 1.14.-.-). Catalysed by 26-hydroxylase: 109472648.
